Redox homeostasis > tocopherol biosynthesis > 4-hydroxyphenylpyruvate dioxygenase (HPPD)
Marchantia polymorpha, MapMan bin assignment (MapMan store resource 538)

Identifier: 10.6.2
Parent bin: Redox homeostasis > tocopherol biosynthesis

Genes assigned to this bin (1):
- mapoly0126s0038
